Organism: Microterricola viridarii ERGS5 02, genome GCF_001542775.1 (Actinomycetota); 8 of 12 orthologous groups of one pathway present.

- ribA, GTP cyclohydrolase II (COG0807; EC 3.5.4.25): AWU67_RS01660 (WP_067225888.1, 430 aa)
- RibD1, Diaminohydroxyphosphoribosylaminopyrimidine deaminase (COG0117; EC 3.5.4.26): AWU67_RS01670 (WP_067225896.1, 341 aa)
- RibD2, 5-amino-6-(5-phosphoribosylamino)uracil reductase (COG1985; EC 1.1.1.193): AWU67_RS01670 (WP_067225896.1, 341 aa), AWU67_RS10870 (WP_067228796.1, 237 aa)
- RibB, 3,4-dihydroxy-2-butanone 4-phosphate synthase (COG0108; EC 4.1.99.12): AWU67_RS01660 (WP_067225888.1, 430 aa)
- RibE, 6,7-dimethyl-8-ribityllumazine synthase (COG0054; EC 2.5.1.78): AWU67_RS01655 (WP_067225884.1, 160 aa)
- RibC, Riboflavin synthase (COG0307; EC 2.5.1.9): AWU67_RS01665 (WP_067225893.1, 211 aa)
- RibF1, FAD synthase (COG0196; EC 2.7.7.2): AWU67_RS03660 (WP_067226802.1, 309 aa)
- RibL, FAD synthase (COG0615; EC 2.7.7.2): AWU67_RS00320 (WP_067225415.1, 154 aa)
Not found in this genome: gch3 (COG2429), ArfB (COG1402), RibCA (COG1731), RifK (COG1339)

Pathway or system: Riboflavin/FAD biosynthesis.
